Organism: Amycolatopsis bartoniae. Proteins placed by automatic annotation (unreviewed entries).

Sub-pathway: (S)-ureidoglycolate from allantoate (aminidohydrolase route)
Step 1 of 1: allantoicase (EC 3.5.3.4). Genes: alc (GCM10017566_40820, A0A8H9J1B6)
  allantoate + H2O = (S)-ureidoglycolate + urea [RHEA:11016]

Pathway: (S)-allantoin degradation (nitrogen metabolism) in Amycolatopsis bartoniae.
